One subsystem of Hydrogenophaga_aromaticivorans_glc_nh3 (FreilichLab/Supplementary_methanogenesis), a genome-scale metabolic model of Hydrogenophaga aromaticivorans: 3 reactions and 1 gene.
The model file names no subsystems; reactions are grouped by the subsystem or pathway that their identifiers have in BiGG, VMH, KEGG or MetaCyc, so a group may be only a fragment of its pathway.

reaction | equation | compartment | EC | gene rule | PMID
(S)-Tetrahydrocolumbamine:oxigen oxidoreductase | H+ + Isocorypalmine + 2 O2 <=> Columbamine + 2 H2O2 | cytosol_0 | 1.3.3.8 | fig_6666666_941697_peg_963 | -
tetrahydropalmatine:oxygen oxidoreductase | H+ + Tetrahydropalmatine + 2 O2 <=> Palmatine + 2 H2O2 | cytosol_0 | 1.3.3.8 | fig_6666666_941697_peg_963 | -
(S)-Tetrahydroberberine:oxigen oxidoreductase | H+ + 2 O2 + (S)-Canadine <=> Berberine + 2 H2O2 | cytosol_0 | 1.3.3.8 | fig_6666666_941697_peg_963 | -

Subsystem: Isoquinoline alkaloid biosynthesis